Protoporphyrin-IX biosynthesis in Allosphingosinicella ginsenosidimutans

Class: Porphyrin-containing compound metabolism. Proteins placed by automatic annotation (unreviewed entries).

Sub-pathway: 5-aminolevulinate from glycine
Step 1 of 1: 5-aminolevulinate synthase (EC 2.3.1.37). Genes: hemA (FRZ32_12120, A0A5C6TVQ6)
  succinyl-CoA + glycine + H(+) = 5-aminolevulinate + CO2 + CoA [RHEA:12921]

Sub-pathway: coproporphyrinogen-III from 5-aminolevulinate
Step 1 of 4: porphobilinogen synthase (EC 4.2.1.24). Genes: hemB (FRZ32_11765, A0A5C6TVK0)
  2 5-aminolevulinate = porphobilinogen + 2 H2O + H(+) [RHEA:24064]
Step 2 of 4: hydroxymethylbilane synthase (EC 2.5.1.61). Genes: hemC (FRZ32_05870, A0A5C6TSR2)
  4 porphobilinogen + H2O = hydroxymethylbilane + 4 NH4(+) [RHEA:13185]
Step 4 of 4: uroporphyrinogen decarboxylase (EC 4.1.1.37). Genes: hemE (FRZ32_06165, A0A5C6TTE9)
  uroporphyrinogen III + 4 H(+) = coproporphyrinogen III + 4 CO2 [RHEA:19865]

Sub-pathway: protoporphyrin-IX from protoporphyrinogen-IX
Step 1 of 1. Genes: FRZ32_06160 (A0A5C6TXT3)
  protoporphyrinogen IX + 3 A = protoporphyrin IX + 3 AH2 [RHEA:62000]
